# Limonene and pinene degradation - Actinomadura madurae
KEGG pathway amaz00903
Organism: Actinomadura madurae (Prokaryotes > Bacteria > Actinomycetota > Actinomadura)
Projected from a reference pathway through KEGG orthologs, so not all of it need apply to this organism.
Class: Metabolism > Metabolism of terpenoids and polyketides

Reactions:
  (3S,6R)-6-Isopropenyl-3-methyl-2-oxo-oxepanone => (5R)-6-Hydroxy-5-isopropenyl-2-methylhexanoate. (3S,6R)-6-Isopropenyl-3-methyl-2-oxo-oxepanone + H2O <=> (5R)-6-Hydroxy-5-isopropenyl-2-methylhexanoate (R06391, EC 3.1.1.83). Catalysed by epsilon-lactone hydrolase: LUW76_44795, LUW76_30280.
  (4R,7R)-4-Isopropenyl-7-methyl-2-oxo-oxepanone => (3R)-6-Hydroxy-3-isopropenyl-heptanoate. (4R,7R)-4-Isopropenyl-7-methyl-2-oxo-oxepanone + H2O <=> (3R)-6-Hydroxy-3-isopropenyl-heptanoate (R06390, EC 3.1.1.83). Catalysed by epsilon-lactone hydrolase: LUW76_44795, LUW76_30280.
  Perillyl aldehyde => Perillic acid. Perillyl aldehyde + H2O + NAD+ <=> Perillic acid + NADH + H+ (R06366, EC 1.2.1.3). Catalysed by aldehyde dehydrogenase (NAD+): LUW76_39140, LUW76_45250, LUW76_05820, LUW76_09135.
  (3S,6S)-6-Isopropenyl-3-methyl-2-oxo-oxepanone => (5S)-6-Hydroxy-5-isopropenyl-2-methylhexanoate. (3S,6S)-6-Isopropenyl-3-methyl-2-oxo-oxepanone + H2O <=> (5S)-6-Hydroxy-5-isopropenyl-2-methylhexanoate (R06393, EC 3.1.1.83). Catalysed by epsilon-lactone hydrolase: LUW76_44795, LUW76_30280.
  (4S,7R)-4-Isopropenyl-7-methyl-2-oxo-oxepanone => (3S)-6-Hydroxy-3-isopropenyl-heptanoate. (4S,7R)-4-Isopropenyl-7-methyl-2-oxo-oxepanone + H2O <=> (3S)-6-Hydroxy-3-isopropenyl-heptanoate (R06392, EC 3.1.1.83). Catalysed by epsilon-lactone hydrolase: LUW76_44795, LUW76_30280.
  Limonene-1,2-epoxide => Limonene-1,2-diol. Limonene-1,2-epoxide + H2O <=> Limonene-1,2-diol (R05784, EC 3.3.2.8). Catalysed by limonene-1,2-epoxide hydrolase: LUW76_45245, LUW76_08370.
  (4S)-Limonene-1,2-epoxide => (1R,2R,4S)-Limonene-1,2-diol. (4S)-Limonene-1,2-epoxide + H2O <=> (1R,2R,4S)-Limonene-1,2-diol (R09387, EC 3.3.2.8). Catalysed by limonene-1,2-epoxide hydrolase: LUW76_45245, LUW76_08370.
